Citrate cycle (TCA cycle) in Encephalitozoon cuniculi (strain GB-M1)
Subsystem of Path2Models BMID000000141373, a genome-scale metabolic model of Encephalitozoon cuniculi (strain GB-M1). It holds 5 reactions and 2 genes.
The model assigns no subsystems; reactions are grouped by the KEGG pathway of their KEGG reaction, so a group may be only a fragment of its pathway. Arrows are two-way because the pipeline did not curate directions.

reaction | equation | compartment | EC | gene rule | PMID
MNXR59103_i: pyruvate:thiamin diphosphate acetaldehydetransferase (decarboxylating) | H(+) + H(+) + pyruvate + Thiamine diphosphate <=> CO(2) + 2-Hydroxyethyl-ThPP | intracellular | 1.2.4.1, 2.2.1.6, 4.1.1.1 | ECU04_1160 or ECU09_1040 | -
MNXR59470_i: R03270 | H(+) + [Dihydrolipoyllysine-residue acetyltransferase] S-acetyldihydrolipoyllysine + Thiamine diphosphate <=> 2-Hydroxyethyl-ThPP + Enzyme N6-(lipoyl)lysine | intracellular | 1.2.4.1 | ECU04_1160 or ECU09_1040 | -
MNXR60456_i: enzyme N6-(dihydrolipoyl)lysine:NAD+ oxidoreductase | H(+) + NADH(2-) + Enzyme N6-(lipoyl)lysine <=> dihydrolipoylprotein + NAD(+) | intracellular | 1.8.1.4 | ECU04_1160 or ECU09_1040 | -
MNXR15075_i: acetyl-CoA:enzyme N6-(dihydrolipoyl)lysine S-acetyltransferase | dihydrolipoylprotein + acetyl-CoA(4-) <=> CoA + [Dihydrolipoyllysine-residue acetyltransferase] S-acetyldihydrolipoyllysine | intracellular | 2.3.1.12 | ECU04_1160 or ECU09_1040 | -
MNXR56605_i: pyruvate:ferredoxin 2-oxidoreductase (CoA-acetylating) | H(+) + CO(2) + reduced ferredoxin + acetyl-CoA(4-) <=> CoA + oxidized ferredoxin + pyruvate | intracellular | 1.2.7.-, 1.2.7.1 | ECU04_1160 or ECU09_1040 | -